One subsystem of AGORA2 Ruminococcus callidus ATCC 2776001, a genome-scale metabolic model of Ruminococcus callidus ATCC 2776001, version 2.01: 7 reactions and 9 genes.

1. L-arabinose isomerase, EC 5.3.1.4
   L-arabinose <=> L-Ribulose  (cytosol)
   Genes: g.215865.CDS.2648

2. D ribose aldose ketose isomerase
   D-ribose <=> D-ribulose  (cytosol)
   Genes: g.215865.CDS.1930

3. lacaldehyde reductase (R-propane-1,2-diol forming), EC 1.1.1.77
   H+ + (R)-lactaldehyde + NADH <=> (R)-propane-1,2-diol + NAD+  (cytosol)
   Genes: g.215865.CDS.22

4. L-ribulose-phosphate 4-epimerase, EC 5.1.3.4
   L-Ribulose 5-phosphate <=> D-xylulose 5-phosphate(2-)  (cytosol)
   Genes: g.215865.CDS.2828

5. Rhamnulokinase, EC 2.7.1.5
   ATP + L-xylulose <=> ADP + H+ + L-Xylulose 1-phosphate  (cytosol)
   Genes: g.215865.CDS.779

6. UDPglucoseNAD+ oxidoreductase, EC 1.1.1.22
   H2O + 2 NAD+ + UDPglucose <=> 3 H+ + 2 NADH + UDP-D-glucuronate  (cytosol)
   Genes: g.215865.CDS.2641 or g.215865.CDS.2812

7. xylose isomerase, EC 5.3.1.5
   aldehydo-D-xylose <=> D-xylulose  (cytosol)
   Genes: g.215865.CDS.1270 or g.215865.CDS.2665

Subsystem: Pentose and glucuronate interconversions